FAD biosynthesis in Streptomyces roseus

Class: Cofactor biosynthesis. Proteins placed by automatic annotation (unreviewed entries).

Sub-pathway: FAD from FMN
Step 1 of 1: FAD synthase (EC 2.7.7.2); riboflavin kinase (EC 2.7.1.26). Genes: ACS04_21950 (A0A0J6XM08)
  FMN + ATP + H(+) = FAD + diphosphate [RHEA:17237]
  riboflavin + ATP = FMN + ADP + H(+) [RHEA:14357]
